L-serine biosynthesis in Prevotella intermedia

Class: Amino-acid biosynthesis. Proteins placed by automatic annotation (unreviewed entries).

Sub-pathway: L-serine from 3-phospho-D-glycerate
Step 2 of 3: phosphoserine transaminase (EC 2.6.1.52). Genes: serC (D2S45_05805, A0A0H5B207)
  O-phospho-L-serine + 2-oxoglutarate = 3-phosphooxypyruvate + L-glutamate [RHEA:14329]
  4-(phosphooxy)-L-threonine + 2-oxoglutarate = (R)-3-hydroxy-2-oxo-4-phosphooxybutanoate + L-glutamate [RHEA:16573]
Step 3 of 3: phosphoserine phosphatase (EC 3.1.3.3). Genes: serB (D2S45_01335, A0A2D3MEF3)
  O-phospho-L-serine + H2O = L-serine + phosphate [RHEA:21208]
  O-phospho-D-serine + H2O = D-serine + phosphate [RHEA:24873]
